Organism: Malus domestica
Source: PlantRegMap (part 1 of 2)
Method: promoter scan with the factor's binding motif, no further support

Genes with the motif in their promoter (2223):
MDP0000014145, MDP0000028677, MDP0000029168, MDP0000035633, MDP0000041328, MDP0000050893, MDP0000052249, MDP0000060753, MDP0000074103, MDP0000077753, MDP0000082356, MDP0000095488, MDP0000095562, MDP0000118787, MDP0000118987, MDP0000119032, MDP0000119034, MDP0000119431, MDP0000119667, MDP0000119680, MDP0000119711, MDP0000119748, MDP0000119794, MDP0000119894, MDP0000119898,
MDP0000120025, MDP0000120034, MDP0000120120, MDP0000120347, MDP0000120498, MDP0000120546, MDP0000120671, MDP0000120830, MDP0000120982, MDP0000121041, MDP0000121199, MDP0000121200, MDP0000121316, MDP0000121518, MDP0000121615, MDP0000121843, MDP0000121916, MDP0000122079, MDP0000122393, MDP0000122632, MDP0000122824, MDP0000122923, MDP0000122973, MDP0000123291, MDP0000123399,
MDP0000123421, MDP0000123530, MDP0000123665, MDP0000123667, MDP0000123699, MDP0000124297, MDP0000124420, MDP0000124525, MDP0000124665, MDP0000124699, MDP0000124708, MDP0000124835, MDP0000125112, MDP0000125687, MDP0000125772, MDP0000125782, MDP0000126033, MDP0000126068, MDP0000126472, MDP0000126892, MDP0000127174, MDP0000127185, MDP0000127439, MDP0000127807, MDP0000128008,
MDP0000128089, MDP0000128651, MDP0000128715, MDP0000128761, MDP0000129225, MDP0000129347, MDP0000129394, MDP0000129759, MDP0000130014, MDP0000130352, MDP0000130385, MDP0000130647, MDP0000130797, MDP0000130808, MDP0000130853, MDP0000131033, MDP0000131051, MDP0000131219, MDP0000131225, MDP0000131500, MDP0000131544, MDP0000131708, MDP0000131730, MDP0000131756, MDP0000131859,
MDP0000131980, MDP0000132504, MDP0000132692, MDP0000132753, MDP0000133024, MDP0000133116, MDP0000133136, MDP0000133485, MDP0000134280, MDP0000134346, MDP0000134371, MDP0000134532, MDP0000134621, MDP0000134667, MDP0000134901, MDP0000135105, MDP0000135235, MDP0000135355, MDP0000135367, MDP0000135500, MDP0000135572, MDP0000135639, MDP0000135721, MDP0000135888, MDP0000136041,
MDP0000136137, MDP0000136651, MDP0000136803, MDP0000136933, MDP0000137142, MDP0000137179, MDP0000137855, MDP0000137971, MDP0000138052, MDP0000138284, MDP0000138703, MDP0000139072, MDP0000139367, MDP0000139452, MDP0000139493, MDP0000139795, MDP0000139843, MDP0000140024, MDP0000140026, MDP0000140157, MDP0000140330, MDP0000141097, MDP0000141116, MDP0000141219, MDP0000141326,
MDP0000141390, MDP0000141686, MDP0000141786, MDP0000142141, MDP0000142243, MDP0000142296, MDP0000142456, MDP0000142484, MDP0000142580, MDP0000142975, MDP0000143005, MDP0000143031, MDP0000143078, MDP0000143156, MDP0000143661, MDP0000144115, MDP0000144285, MDP0000144324, MDP0000144360, MDP0000144425, MDP0000144477, MDP0000144513, MDP0000144561, MDP0000144896, MDP0000144904,
MDP0000145042, MDP0000145172, MDP0000145244, MDP0000145365, MDP0000145727, MDP0000145997, MDP0000146129, MDP0000146215, MDP0000146240, MDP0000146309, MDP0000146412, MDP0000146497, MDP0000146743, MDP0000146786, MDP0000146933, MDP0000147135, MDP0000147160, MDP0000147309, MDP0000147617, MDP0000147669, MDP0000147704, MDP0000147908, MDP0000148249, MDP0000148288, MDP0000148289,
MDP0000148828, MDP0000148903, MDP0000149001, MDP0000149453, MDP0000149505, MDP0000149513, MDP0000149541, MDP0000149560, MDP0000149707, MDP0000149906, MDP0000149907, MDP0000150044, MDP0000150081, MDP0000150094, MDP0000150157, MDP0000150418, MDP0000150438, MDP0000150439, MDP0000150446, MDP0000150466, MDP0000150525, MDP0000150628, MDP0000150641, MDP0000150777, MDP0000150931,
MDP0000151005, MDP0000151060, MDP0000151113, MDP0000151122, MDP0000151539, MDP0000151562, MDP0000151687, MDP0000151767, MDP0000151800, MDP0000152296, MDP0000152330, MDP0000152370, MDP0000152477, MDP0000152564, MDP0000152947, MDP0000152995, MDP0000153018, MDP0000153041, MDP0000153725, MDP0000154049, MDP0000154062, MDP0000154203, MDP0000154312, MDP0000154421, MDP0000154584,
MDP0000154781, MDP0000154944, MDP0000155018, MDP0000155259, MDP0000155433, MDP0000155544, MDP0000155575, MDP0000155743, MDP0000155778, MDP0000155840, MDP0000156410, MDP0000156412, MDP0000156595, MDP0000156606, MDP0000156763, MDP0000157012, MDP0000157223, MDP0000157247, MDP0000157430, MDP0000157526, MDP0000157628, MDP0000158046, MDP0000158224, MDP0000158374, MDP0000158770,
MDP0000158893, MDP0000159007, MDP0000159220, MDP0000159463, MDP0000159559, MDP0000159728, MDP0000159899, MDP0000160291, MDP0000160542, MDP0000160584, MDP0000160609, MDP0000160614, MDP0000160664, MDP0000160733, MDP0000161006, MDP0000161063, MDP0000161193, MDP0000161217, MDP0000161458, MDP0000161500, MDP0000161517, MDP0000161621, MDP0000161639, MDP0000161677, MDP0000161684,
MDP0000161869, MDP0000161883, MDP0000161955, MDP0000162146, MDP0000162236, MDP0000162584, MDP0000162845, MDP0000162891, MDP0000163041, MDP0000163053, MDP0000163213, MDP0000163372, MDP0000163588, MDP0000163755, MDP0000163771, MDP0000163803, MDP0000163930, MDP0000164000, MDP0000164019, MDP0000164134, MDP0000164670, MDP0000164790, MDP0000164915, MDP0000165104, MDP0000165130,
MDP0000165325, MDP0000165356, MDP0000165382, MDP0000165587, MDP0000165921, MDP0000166021, MDP0000166175, MDP0000166457, MDP0000166617, MDP0000166730, MDP0000167088, MDP0000167212, MDP0000167214, MDP0000167445, MDP0000167456, MDP0000167482, MDP0000167639, MDP0000167663, MDP0000167700, MDP0000167782, MDP0000168074, MDP0000168437, MDP0000168485, MDP0000168632, MDP0000168638,
MDP0000168773, MDP0000168790, MDP0000169210, MDP0000169405, MDP0000169470, MDP0000169487, MDP0000169619, MDP0000169680, MDP0000169750, MDP0000169771, MDP0000169841, MDP0000169853, MDP0000169989, MDP0000170091, MDP0000170101, MDP0000170216, MDP0000170501, MDP0000170603, MDP0000170629, MDP0000170643, MDP0000170902, MDP0000170960, MDP0000170968, MDP0000171011, MDP0000171043,
MDP0000171044, MDP0000171067, MDP0000171116, MDP0000171277, MDP0000171280, MDP0000171283, MDP0000171763, MDP0000171905, MDP0000171973, MDP0000172536, MDP0000172542, MDP0000172696, MDP0000172862, MDP0000172931, MDP0000172936, MDP0000172963, MDP0000172992, MDP0000173375, MDP0000173417, MDP0000173490, MDP0000173508, MDP0000173749, MDP0000173807, MDP0000173845, MDP0000173922,
MDP0000174411, MDP0000174412, MDP0000174419, MDP0000174423, MDP0000174854, MDP0000175131, MDP0000175142, MDP0000175229, MDP0000175246, MDP0000175433, MDP0000175443, MDP0000176250, MDP0000176286, MDP0000176431, MDP0000176618, MDP0000176628, MDP0000176768, MDP0000176771, MDP0000177274, MDP0000177449, MDP0000177465, MDP0000177710, MDP0000177829, MDP0000177959, MDP0000177991,
MDP0000178034, MDP0000178350, MDP0000178624, MDP0000178660, MDP0000178667, MDP0000178931, MDP0000179026, MDP0000179187, MDP0000179291, MDP0000179553, MDP0000179740, MDP0000179750, MDP0000179821, MDP0000179851, MDP0000179876, MDP0000179962, MDP0000179998, MDP0000180012, MDP0000180266, MDP0000180421, MDP0000180610, MDP0000180618, MDP0000180830, MDP0000180913, MDP0000181027,
MDP0000181118, MDP0000181302, MDP0000181518, MDP0000181559, MDP0000181566, MDP0000181661, MDP0000182077, MDP0000182520, MDP0000182571, MDP0000182583, MDP0000182690, MDP0000183046, MDP0000183197, MDP0000183620, MDP0000183967, MDP0000184060, MDP0000184117, MDP0000184210, MDP0000184270, MDP0000184300, MDP0000184385, MDP0000184687, MDP0000185262, MDP0000185397, MDP0000185398,
MDP0000185769, MDP0000185797, MDP0000185837, MDP0000186207, MDP0000186210, MDP0000186395, MDP0000186455, MDP0000186665, MDP0000186738, MDP0000187050, MDP0000187094, MDP0000187103, MDP0000187568, MDP0000187927, MDP0000188054, MDP0000188132, MDP0000188160, MDP0000188539, MDP0000188574, MDP0000188579, MDP0000188671, MDP0000188879, MDP0000188909, MDP0000189033, MDP0000189041,
MDP0000189193, MDP0000189200, MDP0000189320, MDP0000189482, MDP0000189513, MDP0000189589, MDP0000189610, MDP0000189628, MDP0000189661, MDP0000189666, MDP0000189779, MDP0000189890, MDP0000190186, MDP0000190335, MDP0000190405, MDP0000190540, MDP0000190560, MDP0000190563, MDP0000190637, MDP0000190750, MDP0000190808, MDP0000190825, MDP0000190832, MDP0000191389, MDP0000191486,
MDP0000191557, MDP0000191848, MDP0000191908, MDP0000192034, MDP0000192108, MDP0000192381, MDP0000192382, MDP0000192432, MDP0000192559, MDP0000192721, MDP0000192723, MDP0000193105, MDP0000193196, MDP0000193401, MDP0000193465, MDP0000193584, MDP0000193733, MDP0000193748, MDP0000193964, MDP0000194053, MDP0000194113, MDP0000194217, MDP0000194584, MDP0000194635, MDP0000194772,
MDP0000194935, MDP0000195046, MDP0000195147, MDP0000195431, MDP0000195620, MDP0000195677, MDP0000195702, MDP0000195859, MDP0000195872, MDP0000195904, MDP0000195912, MDP0000196032, MDP0000196330, MDP0000196383, MDP0000196401, MDP0000196627, MDP0000196719, MDP0000196798, MDP0000196937, MDP0000197123, MDP0000197247, MDP0000197375, MDP0000197427, MDP0000197460, MDP0000197581,
MDP0000198181, MDP0000198217, MDP0000198332, MDP0000198451, MDP0000198535, MDP0000198724, MDP0000199068, MDP0000199319, MDP0000199544, MDP0000199621, MDP0000199925, MDP0000200165, MDP0000200236, MDP0000200366, MDP0000200590, MDP0000200620, MDP0000201072, MDP0000201220, MDP0000201485, MDP0000201500, MDP0000201582, MDP0000201755, MDP0000201893, MDP0000201958, MDP0000201975,
MDP0000201986, MDP0000202183, MDP0000202883, MDP0000202898, MDP0000202900, MDP0000202904, MDP0000203109, MDP0000203197, MDP0000203385, MDP0000203807, MDP0000203888, MDP0000204302, MDP0000204389, MDP0000204536, MDP0000204575, MDP0000204610, MDP0000204804, MDP0000204900, MDP0000205109, MDP0000205158, MDP0000205384, MDP0000205391, MDP0000205430, MDP0000205440, MDP0000205544,
MDP0000205595, MDP0000205727, MDP0000205768, MDP0000205802, MDP0000205938, MDP0000205980, MDP0000206106, MDP0000206118, MDP0000206154, MDP0000206190, MDP0000206256, MDP0000206290, MDP0000206392, MDP0000206446, MDP0000206670, MDP0000206691, MDP0000207073, MDP0000207087, MDP0000207096, MDP0000207267, MDP0000207526, MDP0000207722, MDP0000207731, MDP0000207810, MDP0000207820,
MDP0000207866, MDP0000207888, MDP0000208285, MDP0000208364, MDP0000208469, MDP0000209147, MDP0000209219, MDP0000209277, MDP0000209512, MDP0000209732, MDP0000210138, MDP0000210303, MDP0000210829, MDP0000211188, MDP0000211241, MDP0000211497, MDP0000211685, MDP0000212230, MDP0000212359, MDP0000212372, MDP0000212427, MDP0000212506, MDP0000212519, MDP0000212562, MDP0000212688,
MDP0000212844, MDP0000212988, MDP0000213004, MDP0000213278, MDP0000213285, MDP0000213308, MDP0000213381, MDP0000213448, MDP0000213491, MDP0000213540, MDP0000213746, MDP0000214034, MDP0000214512, MDP0000214515, MDP0000214588, MDP0000214685, MDP0000214748, MDP0000214879, MDP0000215147, MDP0000215298, MDP0000215389, MDP0000215585, MDP0000215602, MDP0000215642, MDP0000215737,
MDP0000215916, MDP0000215984, MDP0000216060, MDP0000216107, MDP0000216159, MDP0000216167, MDP0000216270, MDP0000216403, MDP0000216517, MDP0000216913, MDP0000217158, MDP0000217310, MDP0000217373, MDP0000217414, MDP0000217510, MDP0000217846, MDP0000218005, MDP0000218579, MDP0000218596, MDP0000218648, MDP0000218680, MDP0000219184, MDP0000219220, MDP0000219236, MDP0000219275,
MDP0000219449, MDP0000219466, MDP0000219525, MDP0000219584, MDP0000219679, MDP0000219754, MDP0000220012, MDP0000220167, MDP0000220242, MDP0000220501, MDP0000221090, MDP0000221154, MDP0000221379, MDP0000221663, MDP0000221709, MDP0000221908, MDP0000221963, MDP0000222377, MDP0000222443, MDP0000222611, MDP0000222828, MDP0000223055, MDP0000223167, MDP0000223175, MDP0000223184,
MDP0000223328, MDP0000223442, MDP0000223480, MDP0000223735, MDP0000223968, MDP0000224272, MDP0000224441, MDP0000224456, MDP0000224577, MDP0000224857, MDP0000224878, MDP0000225024, MDP0000225251, MDP0000225264, MDP0000225397, MDP0000225543, MDP0000225781, MDP0000225862, MDP0000226019, MDP0000226087, MDP0000226128, MDP0000226135, MDP0000226206, MDP0000226540, MDP0000226697,
MDP0000226799, MDP0000226809, MDP0000226848, MDP0000227328, MDP0000227443, MDP0000227501, MDP0000227503, MDP0000227556, MDP0000227594, MDP0000227694, MDP0000228203, MDP0000228302, MDP0000228329, MDP0000228397, MDP0000228456, MDP0000228662, MDP0000228702, MDP0000229212, MDP0000229575, MDP0000229815, MDP0000229828, MDP0000229871, MDP0000230088, MDP0000230316, MDP0000230416,
MDP0000230462, MDP0000230516, MDP0000230592, MDP0000230603, MDP0000230731, MDP0000230925, MDP0000230940, MDP0000231017, MDP0000231075, MDP0000231093, MDP0000231237, MDP0000231542, MDP0000231565, MDP0000231627, MDP0000231654, MDP0000231668, MDP0000231713, MDP0000231774, MDP0000231818, MDP0000231843, MDP0000231858, MDP0000231993, MDP0000232533, MDP0000232788, MDP0000233076,
MDP0000233288, MDP0000233325, MDP0000233405, MDP0000233508, MDP0000233668, MDP0000233737, MDP0000233793, MDP0000233807, MDP0000233821, MDP0000233857, MDP0000234058, MDP0000234078, MDP0000234164, MDP0000234292, MDP0000234336, MDP0000234499, MDP0000234738, MDP0000234786, MDP0000234851, MDP0000234896, MDP0000235278, MDP0000235299, MDP0000235300, MDP0000235335, MDP0000235586,
MDP0000235721, MDP0000235778, MDP0000236006, MDP0000236127, MDP0000236462, MDP0000236656, MDP0000236864, MDP0000236997, MDP0000237091, MDP0000237119, MDP0000237525, MDP0000237586, MDP0000237659, MDP0000237690, MDP0000237909, MDP0000237910, MDP0000238131, MDP0000238702, MDP0000238703, MDP0000238988, MDP0000239017, MDP0000239128, MDP0000239575, MDP0000239696, MDP0000239859,
MDP0000239973, MDP0000240094, MDP0000240327, MDP0000240367, MDP0000240626, MDP0000240739, MDP0000240829, MDP0000241307, MDP0000241338, MDP0000241440, MDP0000241444, MDP0000241761, MDP0000241763, MDP0000241829, MDP0000241942, MDP0000242070, MDP0000242072, MDP0000242280, MDP0000242456, MDP0000242656, MDP0000242788, MDP0000242815, MDP0000243029, MDP0000243042, MDP0000243069,
MDP0000243156, MDP0000243232, MDP0000243549, MDP0000243579, MDP0000243728, MDP0000243945, MDP0000243965, MDP0000244193, MDP0000244612, MDP0000244800, MDP0000244884, MDP0000244941, MDP0000245105, MDP0000245253, MDP0000245376, MDP0000245740, MDP0000246102, MDP0000246308, MDP0000246818, MDP0000247289, MDP0000247429, MDP0000247480, MDP0000247732, MDP0000247810, MDP0000247917,
MDP0000248205, MDP0000248393, MDP0000248555, MDP0000248687, MDP0000249060, MDP0000249166, MDP0000249521, MDP0000249620, MDP0000249909, MDP0000250031, MDP0000250153, MDP0000250515, MDP0000251434, MDP0000251494, MDP0000251667, MDP0000251858, MDP0000251956, MDP0000252533, MDP0000252998, MDP0000253006, MDP0000253076, MDP0000253343, MDP0000253531, MDP0000253735, MDP0000253900,
MDP0000254069, MDP0000254078, MDP0000254312, MDP0000254314, MDP0000254341, MDP0000254412, MDP0000254541, MDP0000254726, MDP0000254770, MDP0000254933, MDP0000255076, MDP0000255193, MDP0000255235, MDP0000255284, MDP0000255327, MDP0000255398, MDP0000255408, MDP0000255422, MDP0000255781, MDP0000255896, MDP0000256406, MDP0000256429, MDP0000256496, MDP0000256500, MDP0000256727,
MDP0000256926, MDP0000257107, MDP0000257116, MDP0000257349, MDP0000257390, MDP0000257608, MDP0000257928, MDP0000257958, MDP0000258161, MDP0000258417, MDP0000258556, MDP0000258724, MDP0000258743, MDP0000258933, MDP0000259369, MDP0000259461, MDP0000259798, MDP0000259867, MDP0000260203, MDP0000260247, MDP0000260328, MDP0000260390, MDP0000260865, MDP0000260967, MDP0000260981,
MDP0000261070, MDP0000261180, MDP0000261375, MDP0000261397, MDP0000261440, MDP0000261522, MDP0000261904, MDP0000262252, MDP0000262301, MDP0000262309, MDP0000262555, MDP0000262639, MDP0000262766, MDP0000262831, MDP0000262848, MDP0000262914, MDP0000263076, MDP0000263277, MDP0000263286, MDP0000263297, MDP0000263618, MDP0000263704, MDP0000263766, MDP0000263801, MDP0000264034,
MDP0000264119, MDP0000264311, MDP0000264349, MDP0000264661, MDP0000264763, MDP0000265523, MDP0000265524, MDP0000265604, MDP0000265817, MDP0000265855, MDP0000265914, MDP0000266125, MDP0000266136, MDP0000266176, MDP0000266274, MDP0000266638, MDP0000266661, MDP0000266692, MDP0000266821, MDP0000266900, MDP0000267136, MDP0000267581, MDP0000267651, MDP0000267681, MDP0000267683,
MDP0000267718, MDP0000267964, MDP0000268035, MDP0000268038, MDP0000268093, MDP0000268130, MDP0000268306, MDP0000268393, MDP0000268452, MDP0000268483, MDP0000268525, MDP0000268526, MDP0000268834, MDP0000269080, MDP0000269361, MDP0000269506, MDP0000270036, MDP0000270038, MDP0000270091, MDP0000270326, MDP0000270450, MDP0000270759, MDP0000271045, MDP0000271145, MDP0000271476,
MDP0000271479, MDP0000271508, MDP0000271744, MDP0000272044, MDP0000272128, MDP0000272336, MDP0000272426, MDP0000272633, MDP0000272832, MDP0000272937, MDP0000273007, MDP0000273014, MDP0000273034, MDP0000273328, MDP0000273435, MDP0000273537, MDP0000273878, MDP0000274002, MDP0000274003, MDP0000274017, MDP0000274322, MDP0000274462, MDP0000274609, MDP0000274790, MDP0000274921,
MDP0000274989, MDP0000275084, MDP0000275248, MDP0000275263, MDP0000275460, MDP0000275619, MDP0000275623, MDP0000275702, MDP0000275811, MDP0000275840, MDP0000275851, MDP0000276030, MDP0000276034, MDP0000276133, MDP0000276263, MDP0000276283, MDP0000276358, MDP0000276538, MDP0000276654, MDP0000276979, MDP0000277215, MDP0000277457, MDP0000277477, MDP0000277858, MDP0000277934

Regulon: MDP0000182154 targets
